Ethanolamine degradation in Martelella alba

Class: Amine and polyamine degradation. Proteins placed by automatic annotation (unreviewed entries).

Member: ethanolamine ammonia-lyase (EC 4.3.1.7). Genes: eutB (FJU08_16965, A0A506U2A7), eutC (FJU08_16960, A0A506U5W1)
  ethanolamine = acetaldehyde + NH4(+) [RHEA:15313]
